A KEGG organism pathway
Organism: Nostoc punctiforme (Prokaryotes > Bacteria > Cyanobacteriota > Nostoc)
Genes are placed on KEGG's reference pathway by orthology. The organism may not use every step.

Reactions:
- trans,trans-Farnesyl diphosphate => Presqualene diphosphate. 2 trans,trans-Farnesyl diphosphate <=> Diphosphate + Presqualene diphosphate (R00702, EC 2.5.1.21). Catalysed by farnesyl-diphosphate farnesyltransferase: Npun_R2917.
- Presqualene diphosphate => Squalene. Presqualene diphosphate + NADPH + H+ <=> Diphosphate + Squalene + NADP+ (R02872, EC 2.5.1.21). Catalysed by farnesyl-diphosphate farnesyltransferase: Npun_R2917.

This pathway is Steroid biosynthesis - Nostoc punctiforme.
KEGG pathway npu00100
Class: Metabolism > Lipid metabolism
